Organism: Macaca mulatta

Receptors in cell-cell communication lists:
1. CAV1: listed by ConnectomeDB2025; inferred from the human pair; PMID 15201341
2. GP6: listed by ConnectomeDB2025; inferred from the human pair; PMID 19350111
3. KDR: listed by ConnectomeDB2025; inferred from the human pair; PMID 25825981
4. SELE: listed by ConnectomeDB2025; inferred from the human pair; PMID 19443639

Ligand: BSG